Protein glycosylation in Alaudala cheleensis

Class: Protein modification. Proteins placed by automatic annotation (unreviewed entries).

Member: alpha-1,3-mannosyl-glycoprotein 2-beta-N-acetylglucosaminyltransferase (EC 2.4.1.101). Genes: Mgat1 (ALACHE_R15028, A0A7L2CHG2)
  N(4)-(alpha-D-Man-(1->3)-[alpha-D-Man-(1->3)-[alpha-D-Man-(1->6)]-alpha-D-Man-(1->6)]-beta-D-Man-(1->4)-beta-D-GlcNAc-(1->4)-beta-D-GlcNAc)-L-asparaginyl-[protein] (N-glucan mannose isomer 5A1,2) + UDP-N-acetyl-alpha-D-glucosamine = N(4)-{beta-D-GlcNAc-(1->2)-alpha-D-Man-(1->3)-[alpha-D-Man-(1->3)-[alpha-D-Man-(1->6)]-alpha-D-Man-(1->6)]-beta-D-Man-(1->4)-beta-D-GlcNAc-(1->4)-beta-D-GlcNAc}-L-asparaginyl-[protein] + UDP + H(+) [RHEA:11456]
Member: alpha-1,6-mannosyl-glycoprotein 2-beta-N-acetylglucosaminyltransferase (EC 2.4.1.143). Genes: Mgat2 (ALACHE_R15008, A0A7L2BY56)
  an N(4)-{beta-D-GlcNAc-(1->2)-alpha-D-Man-(1->3)-[alpha-D-Man-(1->6)]-beta-D-Man-(1->4)-beta-D-GlcNAc-(1->4)-beta-D-GlcNAc}-L-asparaginyl-[protein] + UDP-N-acetyl-alpha-D-glucosamine = N(4)-{beta-D-GlcNAc-(1->2)-alpha-D-Man-(1->3)-[beta-D-GlcNAc-(1->2)-alpha-D-Man-(1->6)]-beta-D-Man-(1->4)-beta-D-GlcNAc-(1->4)-beta-D-GlcNAc}-L-asparaginyl-[protein] + UDP + H(+) [RHEA:12941]
Member: glycoprotein 6-alpha-L-fucosyltransferase (EC 2.4.1.68). Genes: Fut8 (ALACHE_R00775, A0A7L2BY44)
  N(4)-{beta-D-GlcNAc-(1->2)-alpha-D-Man-(1->3)-[beta-D-GlcNAc-(1->2)-alpha-D-Man-(1->6)]-beta-D-Man-(1->4)-beta-D-GlcNAc-(1->4)-beta-D-GlcNAc}-L-asparaginyl-[protein] + GDP-beta-L-fucose = an N(4)-{beta-D-GlcNAc-(1->2)-alpha-D-Man-(1->3)-[beta-D-GlcNAc-(1->2)-alpha-D-Man-(1->6)]-beta-D-Man-(1->4)-beta-D-GlcNAc-(1->4)-[alpha-L-Fuc-(1->6)]-beta-D-GlcNAc}-L-asparaginyl-[protein] + GDP + H(+) [RHEA:12985]
Member: UDP-N-acetylglucosamine--dolichyl-phosphate N-acetylglucosaminephosphotransferase (EC 2.7.8.15). Genes: Dpagt1 (ALACHE_R04591, A0A7L2BS41)
  a di-trans,poly-cis-dolichyl phosphate + UDP-N-acetyl-alpha-D-glucosamine = an N-acetyl-alpha-D-glucosaminyl-diphospho-di-trans,poly-cis-dolichol + UMP [RHEA:13289]
Member: dolichyldiphosphatase (EC 3.6.1.43). Genes: Dolpp1 (ALACHE_R09285, A0A7L2C4L0)
  a di-trans,poly-cis-dolichyl diphosphate + H2O = a di-trans,poly-cis-dolichyl phosphate + phosphate + H(+) [RHEA:14385]
Member: xylosylprotein 4-beta-galactosyltransferase (EC 2.4.1.133). Genes: B4galt7_0 (ALACHE_R10453, A0A7L2BN33)
  3-O-(beta-D-xylosyl)-L-seryl-[protein] + UDP-alpha-D-galactose = 3-O-(beta-D-galactosyl-(1->4)-beta-D-xylosyl)-L-seryl-[protein] + UDP + H(+) [RHEA:15297]
Member: N-acetylgalactosaminide beta-1,3-galactosyltransferase (EC 2.4.1.122). Genes: C1galt1 (ALACHE_R05542, A0A7L2C5F2)
  an N-acetyl-alpha-D-galactosaminyl derivative + UDP-alpha-D-galactose = a beta-D-galactosyl-(1->3)-N-acetyl-alpha-D-galactosaminyl derivative + UDP + H(+) [RHEA:15621]
Member: alpha-1,6-mannosyl-glycoprotein 6-beta-N-acetylglucosaminyltransferase (EC 2.4.1.155). Genes: Mgat5 (ALACHE_R11018, A0A7L2BGL3), Mgat5b (ALACHE_R13170, A0A7L2BXU0)
  N(4)-{beta-D-GlcNAc-(1->2)-[beta-D-GlcNAc-(1->4)]-alpha-D-Man-(1->3)-[beta-D-GlcNAc-(1->2)-alpha-D-Man-(1->6)]-beta-D-Man-(1->4)-beta-D-GlcNAc-(1->4)-beta-D-GlcNAc}-L-asparaginyl-[protein] + UDP-N-acetyl-alpha-D-glucosamine = N(4)-{beta-D-GlcNAc-(1->2)-[beta-D-GlcNAc-(1->4)]-alpha-D-Man-(1->3)-[beta-D-GlcNAc-(1->2)-[beta-D-GlcNAc-(1->6)]-alpha-D-Man-(1->6)]-beta-D-Man-(1->4)-beta-D-GlcNAc-(1->4)-beta-D-GlcNAc}-L-asparaginyl-[protein] + UDP + H(+) [RHEA:16921]
Member: dolichyl-phosphate-mannose--protein mannosyltransferase (EC 2.4.1.109). Genes: Pomt1 (ALACHE_R05488, A0A7L2BI38)
  a di-trans,poly-cis-dolichyl beta-D-mannosyl phosphate + L-seryl-[protein] = 3-O-(alpha-D-mannosyl)-L-seryl-[protein] + a di-trans,poly-cis-dolichyl phosphate + H(+) [RHEA:17377]
  a di-trans,poly-cis-dolichyl beta-D-mannosyl phosphate + L-threonyl-[protein] = 3-O-(alpha-D-mannosyl)-L-threonyl-[protein] + a di-trans,poly-cis-dolichyl phosphate + H(+) [RHEA:53396]
Member: N-acetyllactosamine synthase (EC 2.4.1.90). Genes: B4galt2 (ALACHE_R01569, A0A7L2BZ54), B4galt1 (ALACHE_R05795, A0A7L2C5B7), B4galt4 (ALACHE_R06702, A0A7L2CD59)
  N-acetyl-D-glucosamine + UDP-alpha-D-galactose = beta-D-galactosyl-(1->4)-N-acetyl-D-glucosamine + UDP + H(+) [RHEA:17745]
Member: dolichyl-phosphate beta-D-mannosyltransferase (EC 2.4.1.83). Genes: Dpm1 (ALACHE_R08308, A0A7L2BF72)
  a di-trans,poly-cis-dolichyl phosphate + GDP-alpha-D-mannose = a di-trans,poly-cis-dolichyl beta-D-mannosyl phosphate + GDP [RHEA:21184]
Member: dolichyl-diphosphooligosaccharide--protein glycotransferase (EC 2.4.99.18). Genes: Stt3b (ALACHE_R13811, A0A7L2BE54), Stt3a (ALACHE_R01878, A0A7L2BGN4)
  a di-trans,poly-cis-dolichyl diphosphooligosaccharide + L-asparaginyl-[protein] = N(4)-(oligosaccharide-(1->4)-N-acetyl-beta-D-glucosaminyl-(1->4)-N-acetyl-beta-D-glucosaminyl)-L-asparaginyl-[protein] + a di-trans,poly-cis-dolichyl diphosphate + H(+) [RHEA:22980]
Member: galactosylgalactosylxylosylprotein 3-beta-glucuronosyltransferase (EC 2.4.1.135). Genes: B3gat2 (ALACHE_R06773, A0A7L2BCK4), B3gat1_1 (ALACHE_R04884, A0A7L2C9A5), B3gat1_0 (ALACHE_R01023, A0A7L2CCD6)
  3-O-(beta-D-galactosyl-(1->3)-beta-D-galactosyl-(1->4)-beta-D-xylosyl)-L-seryl-[protein] + UDP-alpha-D-glucuronate = 3-O-(beta-D-GlcA-(1->3)-beta-D-Gal-(1->3)-beta-D-Gal-(1->4)-beta-D-Xyl)-L-seryl-[protein] + UDP + H(+) [RHEA:24168]
Member: GDP-Man:Man2GlcNAc2-PP-dolichol alpha-1,6-mannosyltransferase (EC 2.4.1.257); GDP-Man:Man1GlcNAc2-PP-dolichol alpha-1,3-mannosyltransferase (EC 2.4.1.132). Genes: Alg2 (ALACHE_R06931, A0A7L2BJX4)
  an alpha-D-Man-(1->3)-beta-D-Man-(1->4)-beta-D-GlcNAc-(1->4)-alpha-D-GlcNAc-diphospho-di-trans,poly-cis-dolichol + GDP-alpha-D-mannose = an alpha-D-Man-(1->3)-[alpha-D-Man-(1->6)]-beta-D-Man-(1->4)-beta-D-GlcNAc-(1->4)-alpha-D-GlcNAc-diphospho-di-trans,poly-cis-dolichol + GDP + H(+) [RHEA:29519]
  a beta-D-Man-(1->4)-beta-D-GlcNAc-(1->4)-alpha-D-GlcNAc-diphospho-di-trans,poly-cis-dolichol + GDP-alpha-D-mannose = an alpha-D-Man-(1->3)-beta-D-Man-(1->4)-beta-D-GlcNAc-(1->4)-alpha-D-GlcNAc-diphospho-di-trans,poly-cis-dolichol + GDP + H(+) [RHEA:29515]
Member: GDP-Man:Man3GlcNAc2-PP-dolichol alpha-1,2-mannosyltransferase (EC 2.4.1.131). Genes: Alg11 (ALACHE_R00692, A0A7L2CDS2)
  an alpha-D-Man-(1->3)-[alpha-D-Man-(1->6)]-beta-D-Man-(1->4)-beta-D-GlcNAc-(1->4)-alpha-D-GlcNAc-diphospho-di-trans,poly-cis-dolichol + 2 GDP-alpha-D-mannose = an alpha-D-Man-(1->2)-alpha-D-Man-(1->2)-alpha-D-Man-(1->3)-[alpha-D-Man-(1->6)]-beta-D-Man-(1->4)-beta-D-GlcNAc-(1->4)-alpha-D-GlcNAc-diphospho-di-trans,poly-cis-dolichol + 2 GDP + 2 H(+) [RHEA:29523]
Member: dolichyl-P-Man:Man5GlcNAc2-PP-dolichol alpha-1,3-mannosyltransferase (EC 2.4.1.258). Genes: Alg3 (ALACHE_R06859, A0A7L2BW85)
  an alpha-D-Man-(1->2)-alpha-D-Man-(1->2)-alpha-D-Man-(1->3)-[alpha-D-Man-(1->6)]-beta-D-Man-(1->4)-beta-D-GlcNAc-(1->4)-alpha-D-GlcNAc-diphospho-di-trans,poly-cis-dolichol + a di-trans,poly-cis-dolichyl beta-D-mannosyl phosphate = an alpha-D-Man-(1->2)-alpha-D-Man-(1->2)-alpha-D-Man-(1->3)-[alpha-D-Man-(1->3)-alpha-D-Man-(1->6)]-beta-D-Man-(1->4)-beta-D-GlcNAc-(1->4)-alpha-D-GlcNAc-diphospho-di-trans,poly-cis-dolichol + a di-trans,poly-cis-dolichyl phosphate + H(+) [RHEA:29527]
Member: dolichyl-P-Man:Man7GlcNAc2-PP-dolichol alpha-1,6-mannosyltransferase (EC 2.4.1.260). Genes: Alg12 (ALACHE_R04439, A0A7L2BV13)
  an alpha-D-Man-(1->2)-alpha-D-Man-(1->2)-alpha-D-Man-(1->3)-[alpha-D-Man-(1->2)-alpha-D-Man-(1->3)-alpha-D-Man-(1->6)]-beta-D-Man-(1->4)-beta-D-GlcNAc-(1->4)-alpha-D-GlcNAc-diphospho-di-trans,poly-cis-dolichol + a di-trans,poly-cis-dolichyl beta-D-mannosyl phosphate = an alpha-D-Man-(1->2)-alpha-D-Man-(1->2)-alpha-D-Man-(1->3)-[alpha-D-Man-(1->2)-alpha-D-Man-(1->3)-[alpha-D-Man-(1->6)]-alpha-D-Man-(1->6)]-beta-D-Man-(1->4)-beta-D-GlcNAc-(1->4)-alpha-D-GlcNAc-diphospho-di-trans,poly-cis-dolichol + a di-trans,poly-cis-dolichyl phosphate + H(+) [RHEA:29535]
Member: dolichyl-P-Glc:Man9GlcNAc2-PP-dolichol alpha-1,3-glucosyltransferase (EC 2.4.1.267). Genes: Alg6 (ALACHE_R13212, A0A7L2C5X4)
  an alpha-D-Man-(1->2)-alpha-D-Man-(1->2)-alpha-D-Man-(1->3)-[alpha-D-Man-(1->2)-alpha-D-Man-(1->3)-[alpha-D-Man-(1->2)-alpha-D-Man-(1->6)]-alpha-D-Man-(1->6)]-beta-D-Man-(1->4)-beta-D-GlcNAc-(1->4)-alpha-D-GlcNAc-diphospho-di-trans,poly-cis-dolichol + a di-trans,poly-cis-dolichyl beta-D-glucosyl phosphate = an alpha-D-Glc-(1->3)-alpha-D-Man-(1->2)-alpha-D-Man-(1->2)-alpha-D-Man-(1->3)-[alpha-D-Man-(1->2)-alpha-D-Man-(1->3)-[alpha-D-Man-(1->2)-alpha-D-Man-(1->6)]-alpha-D-Man-(1->6)]-beta-D-Man-(1->4)-beta-D-GlcNAc-(1->4)-alpha-D-GlcNAc-diphospho-di-trans,poly-cis-dolichol + a di-trans,poly-cis-dolichyl phosphate + H(+) [RHEA:30635]
Member: glucosylceramide beta-1,4-galactosyltransferase (EC 2.4.1.274). Genes: B4galt5 (ALACHE_R03584, A0A7L2BIH8), B4galt6 (ALACHE_R07015, A0A7L2BN08)
  a beta-D-glucosyl-(1<->1')-N-acylsphing-4-enine + UDP-alpha-D-galactose = a beta-D-Gal-(1->4)-beta-D-Glc-(1<->1)-Cer(d18:1(4E)) + UDP + H(+) [RHEA:31495]
Member: protein O-mannose beta-1,4-N-acetylglucosaminyltransferase (EC 2.4.1.312). Genes: Pomgnt2 (ALACHE_R02541, A0A7L2C1J7)
  3-O-(alpha-D-mannosyl)-L-threonyl-[protein] + UDP-N-acetyl-alpha-D-glucosamine = 3-O-(N-acetyl-beta-D-glucosaminyl-(1->4)-alpha-D-mannosyl)-L-threonyl-[protein] + UDP + H(+) [RHEA:37663]
Member. Genes: B4gat1 (ALACHE_R08828, A0A7L2BQZ5)
  3-O-[beta-D-Xyl-(1->4)-Rib-ol-P-Rib-ol-P-3-beta-D-GalNAc-(1->3)-beta-D-GlcNAc-(1->4)-(O-6-P-alpha-D-Man)]-Thr-[protein] + UDP-alpha-D-glucuronate = 3-O-[beta-D-GlcA-(1->3)-beta-D-Xyl-(1->4)-Rib-ol-P-Rib-ol-P-3-beta-D-GalNAc-(1->3)-beta-D-GlcNAc-(1->4)-(O-6-P-alpha-D-Man)]-Thr-[protein] + UDP + H(+) [RHEA:46860]
Member: polypeptide N-acetylgalactosaminyltransferase (EC 2.4.1.41). Genes: Galnt3 (ALACHE_R10510, A0A7L2BGT6), Galnt2 (ALACHE_R14866, A0A7L2BPH3), Galnt10 (ALACHE_R10128, A0A7L2BPX4), Galnt6 (ALACHE_R10009, A0A7L2BW09), Galnt11 (ALACHE_R04116, A0A7L2BYR2), Galnt16 (ALACHE_R04750, A0A7L2BYT8), Galnt7 (ALACHE_R07030, A0A7L2C095), Galntl6 (ALACHE_R07028, A0A7L2C525)
  L-threonyl-[protein] + UDP-N-acetyl-alpha-D-galactosamine = a 3-O-[N-acetyl-alpha-D-galactosaminyl]-L-threonyl-[protein] + UDP + H(+) [RHEA:52424]
  L-seryl-[protein] + UDP-N-acetyl-alpha-D-galactosamine = a 3-O-[N-acetyl-alpha-D-galactosaminyl]-L-seryl-[protein] + UDP + H(+) [RHEA:23956]
Member. Genes: Pomgnt1 (ALACHE_R12617, A0A7L2BWG4)
  3-O-(alpha-D-mannosyl)-L-threonyl-[protein] + UDP-N-acetyl-alpha-D-glucosamine = 3-O-(N-acetyl-beta-D-glucosaminyl-(1->2)-alpha-D-mannosyl)-L-threonyl-[protein] + UDP + H(+) [RHEA:54128]
Member. Genes: Fut7 (ALACHE_R07297, A0A7L2BGL4)
  an N-acetyl-alpha-neuraminyl-(2->3)-beta-D-galactosyl-(1->4)-N-acetyl-beta-D-glucosaminyl derivative + GDP-beta-L-fucose = an alpha-Neu5Ac-(2->3)-beta-D-Gal-(1->4)-[alpha-L-Fuc-(1->3)]-beta-D-GlcNAc derivative + GDP + H(+) [RHEA:56076]
Member: 4-galactosyl-N-acetylglucosaminide 3-alpha-L-fucosyltransferase (EC 2.4.1.152). Genes: Fut9 (ALACHE_R15069, A0A7L2CIB5)
  an N-acetyl-alpha-neuraminyl-(2->3)-beta-D-galactosyl-(1->4)-N-acetyl-beta-D-glucosaminyl derivative + GDP-beta-L-fucose = an alpha-Neu5Ac-(2->3)-beta-D-Gal-(1->4)-[alpha-L-Fuc-(1->3)]-beta-D-GlcNAc derivative + GDP + H(+) [RHEA:56076]
  a beta-D-galactosyl-(1->4)-N-acetyl-beta-D-glucosaminyl derivative + GDP-beta-L-fucose = a beta-D-galactosyl-(1->4)-[alpha-L-fucosyl-(1->3)]-N-acetyl-beta-D-glucosaminyl derivative + GDP + H(+) [RHEA:14257]
  an alpha-Neu5Ac-(2->3)-beta-D-Gal-(1->4)-beta-D-GlcNAc-(1->3)-beta-D-Gal-(1->4)-beta-D-GlcNAc derivative + GDP-beta-L-fucose = an alpha-Neu5Ac-(2->3)-beta-D-Gal-(1->4)-beta-D-GlcNAc-(1->3)-beta-D-Gal-(1->4)-[alpha-L-Fuc-(1->3)]-beta-D-GlcNAc derivative + GDP + H(+) [RHEA:68044]
  a neolactoside nLc4Cer + GDP-beta-L-fucose = a neolactoside III(3)-alpha-Fuc-nLc4Cer + GDP + H(+) [RHEA:48376]
  alpha-N-glycoloylneuraminosyl-(2->3)-beta-D-galactosyl-(1->4)-N-acetyl-beta-D-glucosaminyl-(1->3)-beta-D-galactosyl-(1->4)-N-acetyl-beta-D-glucosaminyl-(1->3)-beta-D-galactosyl-(1->4)-beta-D-glucosyl-(1<->1')-ceramide + GDP-beta-L-fucose = alpha-N-glycoloylneuraminosyl-(2->3)-beta-D-galactosyl-(1->4)-N-acetyl-beta-D-glucosaminyl-(1->3)-beta-D-galactosyl-(1->4)-[alpha-L-fucosyl-(1->3)]-N-acetyl-beta-D-glucosaminyl-(1->3)-beta-D-galactosyl-(1->4)-beta-D-glucosyl-(1<->1')-ceramide + GDP + H(+) [RHEA:48388]
  an alpha-L-Fuc-(1->2)-beta-D-Gal-(1->4)-beta-D-GlcNAc derivative + GDP-beta-L-fucose = an alpha-L-Fuc-(1->2)-beta-D-Gal-(1->4)-[alpha-L-Fuc-(1->3)]-beta-D-GlcNAc derivative + GDP + H(+) [RHEA:77191]
  beta-D-Gal-(1->4)-beta-D-GlcNAc-(1->3)-beta-D-Gal-(1->4)-D-Glc + GDP-beta-L-fucose = beta-D-Gal-(1->4)-[alpha-L-Fuc-(1->3)]-beta-D-GlcNAc-(1->3)-beta-D-Gal-(1->4)-D-Glc + GDP + H(+) [RHEA:77187]
  alpha-D-galactosyl-(1->3)-beta-D-galactosyl-(1->4)-N-acetyl-beta-D-glucosaminyl-(1->3)-beta-D-galactosyl-(1->4)-beta-D-glucosyl-(1<->1')-ceramide + GDP-beta-L-fucose = a neolactoside IV(3)-alpha-Gal,III(3)-alpha-Fuc-nLc4Cer + GDP + H(+) [RHEA:48380]
Member: 4-galactosyl-N-acetylglucosaminide 3-alpha-L-fucosyltransferase (EC 2.4.1.152). Genes: Fut4 (ALACHE_R00194, A0A7L2BE82)
  an N-acetyl-alpha-neuraminyl-(2->3)-beta-D-galactosyl-(1->4)-N-acetyl-beta-D-glucosaminyl derivative + GDP-beta-L-fucose = an alpha-Neu5Ac-(2->3)-beta-D-Gal-(1->4)-[alpha-L-Fuc-(1->3)]-beta-D-GlcNAc derivative + GDP + H(+) [RHEA:56076]
  a beta-D-galactosyl-(1->4)-N-acetyl-beta-D-glucosaminyl derivative + GDP-beta-L-fucose = a beta-D-galactosyl-(1->4)-[alpha-L-fucosyl-(1->3)]-N-acetyl-beta-D-glucosaminyl derivative + GDP + H(+) [RHEA:14257]
  an alpha-Neu5Ac-(2->3)-beta-D-Gal-(1->4)-beta-D-GlcNAc-(1->3)-beta-D-Gal-(1->4)-beta-D-GlcNAc derivative + GDP-beta-L-fucose = an alpha-Neu5Ac-(2->3)-beta-D-Gal-(1->4)-beta-D-GlcNAc-(1->3)-beta-D-Gal-(1->4)-[alpha-L-Fuc-(1->3)]-beta-D-GlcNAc derivative + GDP + H(+) [RHEA:68044]
  an alpha-Neu5Ac-(2->3)-beta-D-Gal-(1->4)-beta-D-GlcNAc6S derivative + GDP-beta-L-fucose = an alpha-Neu5Ac-(2->3)-beta-D-Gal-(1->4)-[alpha-L-Fuc-(1->3)]-beta-D-GlcNAc6S derivative + GDP + H(+) [RHEA:62004]
Member: peptide-O-fucosyltransferase (EC 2.4.1.221). Genes: Fut11 (ALACHE_R10684, A0A7L2BVJ2)
  L-seryl-[protein] + GDP-beta-L-fucose = 3-O-(alpha-L-fucosyl)-L-seryl-[protein] + GDP + H(+) [RHEA:63644]
  L-threonyl-[protein] + GDP-beta-L-fucose = 3-O-(alpha-L-fucosyl)-L-threonyl-[protein] + GDP + H(+) [RHEA:70491]
Member: peptide-O-fucosyltransferase (EC 2.4.1.221). Genes: Fut10 (ALACHE_R12338, A0A7L2BID9), Pofut1 (ALACHE_R05969, A0A7L2CEZ0)
  L-threonyl-[protein] + GDP-beta-L-fucose = 3-O-(alpha-L-fucosyl)-L-threonyl-[protein] + GDP + H(+) [RHEA:70491]
  L-seryl-[protein] + GDP-beta-L-fucose = 3-O-(alpha-L-fucosyl)-L-seryl-[protein] + GDP + H(+) [RHEA:63644]
Member: polyprenal reductase (EC 1.3.1.94); 3-oxo-5alpha-steroid 4-dehydrogenase (NADP(+)) (EC 1.3.1.22). Genes: Srd5a3 (ALACHE_R06456, A0A7L2BXY6)
  a di-trans,poly-cis-dolichal + NADP(+) = a di-trans,poly-cis-polyprenal + NADPH + H(+) [RHEA:80727]
  17beta-hydroxy-5alpha-androstan-3-one + NADP(+) = testosterone + NADPH + H(+) [RHEA:50820]
  a 3-oxo-5alpha-steroid + NADP(+) = a 3-oxo-Delta(4)-steroid + NADPH + H(+) [RHEA:54384]
  androst-4-ene-3,17-dione + NADPH + H(+) = 5alpha-androstan-3,17-dione + NADP(+) [RHEA:50816]
Other members. Genes: Galnt15 (ALACHE_R13803, A0A7L2BCA4), Tmtc2 (ALACHE_R01408, A0A7L2BF83), Dpm3 (ALACHE_R15058, A0A7L2BFE0), Magt1 (ALACHE_R03911, A0A7L2BFU0), Ext1c (ALACHE_R00439, A0A7L2BGB6), Ostc (ALACHE_R13604, A0A7L2BIM5), Ddost_0 (ALACHE_R06010, A0A7L2BIW8), Tusc3 (ALACHE_R13582, A0A7L2BJB0), Tmtc4 (ALACHE_R10012, A0A7L2BLY5), Ddost_1 (ALACHE_R15813, A0A7L2BN12), Tmtc1 (ALACHE_R02939, A0A7L2BNF1), Dad1 (ALACHE_R14720, A0A7L2BPQ2), Rpn2 (ALACHE_R10360, A0A7L2BUK8), Alg8 (ALACHE_R14769, A0A7L2BW37), Galnt17 (ALACHE_R01166, A0A7L2BXA6), Ogt (ALACHE_R14412, A0A7L2BXP2), Galnt9 (ALACHE_R05678, A0A7L2BXR2), Ext1 (ALACHE_R11477, A0A7L2BXZ5), Galnt1 (ALACHE_R12614, A0A7L2BZH6), Dpm2 (ALACHE_R06123, A0A7L2C3U0), B4galt3_1 (ALACHE_R04883, A0A7L2C9E6), Rpn1 (ALACHE_R01655, A0A7L2C9L6), Alg9 (ALACHE_R12798, A0A7L2CA07), Galnt4 (ALACHE_R15063, A0A7L2CB42), Tmtc3 (ALACHE_R06771, A0A7L2CBJ9), Pomt2 (ALACHE_R09426, A0A7L2CDI9)
